A KEGG organism pathway
Organism: Mediterraneibacter gnavus (Prokaryotes > Bacteria > Clostridia > Mediterraneibacter)
Derived from the reference map by orthology, which does not show that the pathway is active here.

## Reaction sequence 1
1. D-Glucuronate <=> D-Fructuronate (R01482, EC 5.3.1.12). Catalysed by glucuronate isomerase: RGna_00690, RGna_15160.
2. D-Fructuronate <=> D-Mannonate. D-Mannonate + NAD+ <=> D-Fructuronate + NADH + H+ (R02454, EC 1.1.1.57). Catalysed by fructuronate reductase: RGna_15155.
3. D-Mannonate <=> 2-Dehydro-3-deoxy-D-gluconate. D-Mannonate <=> 2-Dehydro-3-deoxy-D-gluconate + H2O (R05606, EC 4.2.1.8). Catalysed by mannonate dehydratase: RGna_04555, uxuA (RGna_15150).
4. 2-Dehydro-3-deoxy-D-gluconate <=> 2-Dehydro-3-deoxy-6-phospho-D-gluconate. ATP + 2-Dehydro-3-deoxy-D-gluconate <=> ADP + 2-Dehydro-3-deoxy-6-phospho-D-gluconate (R01541, EC 2.7.1.45). Catalysed by 2-dehydro-3-deoxygluconokinase: RGna_12700, RGna_15175.
5. 2-Dehydro-3-deoxy-6-phospho-D-gluconate <=> Pyruvate + D-Glyceraldehyde 3-phosphate. 2-Dehydro-3-deoxy-6-phospho-D-gluconate <=> D-Glyceraldehyde 3-phosphate + Pyruvate (R05605, EC 4.1.2.14). Catalysed by 2-dehydro-3-deoxyphosphogluconate aldolase / (4S)-4-hydroxy-2-oxoglutarate aldolase: RGna_15170.

## Reaction sequence 2
1. D-Galacturonate <=> D-Tagaturonate (R01983, EC 5.3.1.12). Catalysed by glucuronate isomerase: RGna_00690, RGna_15160.
2. D-Tagaturonate => D-Altronate. D-Altronate + NAD+ <=> D-Tagaturonate + NADH + H+ (R02555, EC 1.1.1.58). Catalysed by tagaturonate reductase: RGna_00680.
3. D-Altronate => 2-Dehydro-3-deoxy-D-gluconate. D-Altronate <=> 2-Dehydro-3-deoxy-D-gluconate + H2O (R01540, EC 4.2.1.7). Catalysed by altronate hydrolase: RGna_00685.
4. 2-Dehydro-3-deoxy-D-gluconate <=> 2-Dehydro-3-deoxy-6-phospho-D-gluconate. Reaction R01541 (RGna_12700, RGna_15175), as in step 4 of reaction sequence 1.
5. 2-Dehydro-3-deoxy-6-phospho-D-gluconate <=> Pyruvate + D-Glyceraldehyde 3-phosphate. Reaction R05605 (RGna_15170), as in step 5 of reaction sequence 1.

## Further reactions
D-Glucuronate <=> L-Gulonate. L-Gulonate + NADP+ <=> D-Glucuronate + NADPH + H+ (R01481, EC 1.1.1.2). Catalysed by alcohol dehydrogenase (NADP+): RGna_15205.
Xylitol <=> D-Xylulose. Xylitol + NAD+ <=> D-Xylulose + NADH + H+ (R01896, EC 1.1.1.14). Catalysed by L-iditol 2-dehydrogenase: RGna_15050, RGna_15195.
D-Xylulose <=> D-Xylulose 5-phosphate. ATP + D-Xylulose <=> ADP + D-Xylulose 5-phosphate (R01639, EC 2.7.1.17). Catalysed by xylulokinase: RGna_06910, xylB (RGna_14525), xylB (RGna_15190).
3-Dehydro-L-gulonate <=> (4R,5S)-4,5,6-Trihydroxy-2,3-dioxohexanoate. 3-Dehydro-L-gulonate + NAD+ <=> (4R,5S)-4,5,6-Trihydroxy-2,3-dioxohexanoate + NADH + H+ (R02637, EC 1.1.1.130). Catalysed by 3-dehydro-L-gulonate 2-dehydrogenase: RGna_04580.
3-Dehydro-L-gulonate <=> (4R,5S)-4,5,6-Trihydroxy-2,3-dioxohexanoate. 3-Dehydro-L-gulonate + NADP+ <=> (4R,5S)-4,5,6-Trihydroxy-2,3-dioxohexanoate + NADPH + H+ (R02639, EC 1.1.1.130). Catalysed by 3-dehydro-L-gulonate 2-dehydrogenase: RGna_04580.
3-Dehydro-L-gulonate => 3-Dehydro-L-gulonate 6-phosphate. 3-Dehydro-L-gulonate + ATP <=> 3-Dehydro-L-gulonate 6-phosphate + ADP (R07127, EC 2.7.1.53). Catalysed by L-xylulokinase: RGna_15135.
L-Xylulose <=> L-Xylulose 5-phosphate. ATP + L-Xylulose <=> ADP + L-Xylulose 5-phosphate (R01901, EC 2.7.1.53). Catalysed by L-xylulokinase: RGna_15135.
L-Xylulose <=> L-Xylulose 1-phosphate. ATP + L-Xylulose <=> ADP + L-Xylulose 1-phosphate (R01902, EC 2.7.1.5). Catalysed by rhamnulokinase: rhaB (RGna_14975), RGna_15270.
5-Dehydro-4-deoxy-D-glucuronate <=> (4S)-4,6-Dihydroxy-2,5-dioxohexanoate (R04383, EC 5.3.1.17). Catalysed by 4-deoxy-L-threo-5-hexosulose-uronate ketol-isomerase: RGna_14935.
D-Ribulose 5-phosphate <=> D-Xylulose 5-phosphate (R01529, EC 5.1.3.1). Catalysed by ribulose-phosphate 3-epimerase: RGna_06265, RGna_11470.
D-Arabinose <=> D-Ribulose (R01577, EC 5.3.1.3). Catalysed by L-fucose/D-arabinose isomerase: RGna_15275.
D-Ribulose 1-phosphate <=> Glycerone phosphate + Glycolaldehyde (R12696, EC 4.1.2.17). Catalysed by L-fuculose-phosphate aldolase: RGna_15035.
L-Ribulose 5-phosphate <=> L-Xylulose 5-phosphate (R03244, EC 5.1.3.22). Catalysed by L-ribulose-5-phosphate 3-epimerase: RGna_07615.
L-Ribulose 5-phosphate <=> D-Xylulose 5-phosphate (R05850, EC 5.1.3.4). Catalysed by L-ribulose-5-phosphate 4-epimerase: RGna_07605.

Name of this pathway: Pentose and glucuronate interconversions - Mediterraneibacter gnavus
KEGG pathway rgn00040
Class: Metabolism > Carbohydrate metabolism

## Modules complete in this genome
Glucuronate degradation, glucuronate => pyruvate + glyceraldehyde-3P (M00061)
Galacturonate degradation, bacteria, galacturonate => pyruvate + glyceraldehyde-3P (M00631)
